A KEGG organism pathway
Organism: Campylobacter armoricus (Prokaryotes > Bacteria > Campylobacterota > Campylobacter)
Genes are placed on KEGG's reference pathway by orthology. The organism may not use every step.

Genes:
- ppk (CARM_1041): polyphosphate kinase 1 [K00937; EC 2.7.4.1]
- pnp (CARM_0506): polynucleotide phosphorylase [K00962; EC 2.7.7.8]
- eno (CARM_0118): enolase [K01689; EC 4.2.1.11]
- rho (CARM_0469): transcription termination factor Rho [K03628]
- dnaK (CARM_0957): molecular chaperone DnaK [K04043]
- groEL (CARM_1050): 60 kD chaperonin (cpn60) [K04077; EC 5.6.1.7]
- rppH (CARM_0732): putative (di)nucleoside polyphosphate hydrolase [K08311; EC 3.6.1.-]
- rnr (CARM_0971): ribonuclease R [K12573; EC 3.1.13.1]
- CARM_1599: ribonuclease J [K12574; EC 3.1.-.-]
- CARM_1241: ribonucrease Y [K18682; EC 3.1.-.-]
- ppk2 (CARM_0926): polyphosphate kinase 2 [K22468; EC 2.7.4.34]

Name of this pathway: RNA degradation - Campylobacter armoricus
KEGG pathway carm03018
Class: Genetic Information Processing > Folding, sorting and degradation
